Pathway: Phosphatidylinositol signaling system - Babesia duncani
KEGG pathway bdw04070
Organism: Babesia duncani (Eukaryotes > Protists > Alveolates > Apicomplexans)
The steps and any description are KEGG's general ones. This genome's genes are matched to them by orthology.
Only part of this genome's gene assignments is listed here.
Class: Environmental Information Processing > Signal transduction

[Genes]
- BdWA1_003697 (94337994): calmodulin [K02183]
